Glycogen biosynthesis in Corynebacterium comes

Class: Glycan biosynthesis. Proteins placed by automatic annotation (unreviewed entries).

Member: glucose-1-phosphate adenylyltransferase (EC 2.7.7.27). Genes: glgC1 (CETAM_05035, A0A6B8WBS3)
  alpha-D-glucose 1-phosphate + ATP + H(+) = ADP-alpha-D-glucose + diphosphate [RHEA:12120]
Member: maltokinase (EC 2.7.1.175). Genes: mak (CETAM_09840, A0A6B8VZR7)
  D-maltose + ATP = alpha-maltose 1-phosphate + ADP + H(+) [RHEA:31915]
Other members. Genes: glgB (CETAM_05520, A0A6B8VSQ3)
